One subsystem of EMBL GEMs Aneurinibacillus migulanus DSM 2895, a genome-scale metabolic model of Aneurinibacillus migulanus DSM 2895: 105 reactions and 16 genes.
The model file names no subsystems; reactions are grouped by the subsystem or pathway that their identifiers have in BiGG, VMH, KEGG or MetaCyc, so a group may be only a fragment of its pathway.

- Dodecanoyl-ACP (n-C12:0ACP) + H+ + Phosphate → Acyl carrier protein + Dodecanoly-phosphate (n-C12:0) in the cytosol. Acyl-(acyl carrier protein):phosphate acyltransferase (C12:0), encoded by plsX [WP_043066019_1].
- Dodecanoly-phosphate (n-C12:0) + H2O → Dodecanoate (n-C12:0) + 2 H+ + Phosphate in the cytosol. Acylphosphatase (C12:0), no gene assigned.
- 2-Acyl-sn-glycero-3-phosphoethanolamine (n-C12:0) + ATP + Dodecanoate (n-C12:0) → AMP + Phosphatidylethanolamine (didodecanoyl, n-C12:0) + Diphosphate in the cytosol. 2-acyl-glycerophospho-ethanolamine acyltransferase (n-C12:0), encoded by AF333_RS16205 [WP_043063434_1] or AF333_RS01765 [WP_043066455_1].
- 2-Acyl-sn-glycero-3-phosphoglycerol (n-C12:0) + ATP + Dodecanoate (n-C12:0) → AMP + Phosphatidylglycerol (didodecanoyl, n-C12:0) + Diphosphate in the cytosol. 2-acyl-glycerophospho-glycerol acyltransferase (n-C12:0), encoded by AF333_RS16205 [WP_043063434_1] or AF333_RS01765 [WP_043066455_1].
- H+ + Myristoyl-ACP (n-C14:0ACP) + Phosphate → Acyl carrier protein + Tetradecanoyl-phosphate (n-C14:0) in the cytosol. Acyl-(acyl carrier protein):phosphate acyltransferase (C14:0), encoded by plsX [WP_043066019_1].
- H2O + Tetradecanoyl-phosphate (n-C14:0) → 2 H+ + Phosphate + Tetradecanoate (n-C14:0) in the cytosol. Acylphosphatase (C14:0), no gene assigned.
- 2-Acyl-sn-glycero-3-phosphoethanolamine (n-C14:0) + ATP + Tetradecanoate (n-C14:0) → AMP + Phosphatidylethanolamine (ditetradecanoyl, n-C14:0) + Diphosphate in the cytosol. 2-acyl-glycerophospho-ethanolamine acyltransferase (n-C14:0), encoded by AF333_RS16205 [WP_043063434_1] or AF333_RS01765 [WP_043066455_1].
- 2-Acyl-sn-glycero-3-phosphoglycerol (n-C14:0) + ATP + Tetradecanoate (n-C14:0) → AMP + Phosphatidylglycerol (ditetradecanoyl, n-C14:0) + Diphosphate in the cytosol. 2-acyl-glycerophospho-glycerol acyltransferase (n-C14:0), encoded by AF333_RS16205 [WP_043063434_1] or AF333_RS01765 [WP_043066455_1].
- H+ + Phosphate + Cis-tetradec-7-enoyl-[acyl-carrier protein] (n-C14:1) → Acyl carrier protein + Tetradecanoyl-phosphate (n-C14:1) in the cytosol. Acyl-(acyl carrier protein):phosphate acyltransferase (C14:1), encoded by plsX [WP_043066019_1].
- Glycerol 3-phosphate + Tetradecanoyl-phosphate (n-C14:1) → 1-tetradec-7-enoyl-sn-glycerol 3-phosphate + H+ + Phosphate in the cytosol. Acyl-phosphate:glycerol-3-phosphate acyltransferase (C14:1), no gene assigned.
- 1-tetradec-7-enoyl-sn-glycerol 3-phosphate + Cis-tetradec-7-enoyl-[acyl-carrier protein] (n-C14:1) → Acyl carrier protein + 1,2-ditetradec-7-enoyl-sn-glycerol 3-phosphate in the cytosol. 1-tetradec-7-enoyl-sn-glycerol 3-phosphate O-acyltransferase (n-C14:1) (EC 2.3.1.51), encoded by AF333_RS01765 [WP_043066455_1].
- CTP + H+ + 1,2-ditetradec-7-enoyl-sn-glycerol 3-phosphate → CDP-1,2-ditetradec-7-enoylglycerol + Diphosphate in the cytosol. CDP-diacylglycerol synthetase (n-C14:1) (EC 2.7.7.41), no gene assigned.
- CDP-1,2-ditetradec-7-enoylglycerol + Glycerol 3-phosphate → CMP + H+ + Phosphatidylglycerophosphate (ditetradec-7-enoyl, n-C14:1) in the cytosol. Phosphatidylglycerol synthase (n-C14:1), no gene assigned.
- CDP-1,2-ditetradec-7-enoylglycerol + L-Serine → CMP + H+ + Phosphatidylserine (ditetradec-7-enoyl, n-C14:1) in the cytosol. Phosphatidylserine syntase (n-C14:1), encoded by pssA [WP_043063775_1].
- H+ + Phosphatidylserine (ditetradec-7-enoyl, n-C14:1) → CO2 + Phosphatidylethanolamine (ditetradec-7-enoyl, n-C14:1) in the cytosol. Phosphatidylserine decarboxylase (n-C14:1), encoded by WP_043063946.1.
- H+ + Palmitoyl-ACP (n-C16:0ACP) + Phosphate → Acyl carrier protein + Hexadecanoyl-phosphate (n-C16:0) in the cytosol. Acyl-(acyl carrier protein):phosphate acyltransferase (C16:0), encoded by plsX [WP_043066019_1].
- H2O + Hexadecanoyl-phosphate (n-C16:0) → 2 H+ + Hexadecanoate (n-C16:0) + Phosphate in the cytosol. Acylphosphatase (C16:0), no gene assigned.
- 2-Acyl-sn-glycero-3-phosphoethanolamine (n-C16:0) + ATP + Hexadecanoate (n-C16:0) → AMP + Phosphatidylethanolamine (dihexadecanoyl, n-C16:0) + Diphosphate in the cytosol. 2-acyl-glycerophospho-ethanolamine acyltransferase (n-C16:0) (EC 2.3.1.40), encoded by AF333_RS16205 [WP_043063434_1] or AF333_RS01765 [WP_043066455_1].
- 2-Acyl-sn-glycero-3-phosphoglycerol (n-C16:0) + ATP + Hexadecanoate (n-C16:0) → AMP + Phosphatidylglycerol (dihexadecanoyl, n-C16:0) + Diphosphate in the cytosol. 2-acyl-glycerophospho-glycerol acyltransferase (n-C16:0), encoded by AF333_RS16205 [WP_043063434_1] or AF333_RS01765 [WP_043066455_1].
- H+ + Cis-hexadec-9-enoyl-[acyl-carrier protein] (n-C16:1) + Phosphate → Acyl carrier protein + Hexadecanoyl-phosphate (n-C16:1) in the cytosol. Acyl-(acyl carrier protein):phosphate acyltransferase (C16:1), encoded by plsX [WP_043066019_1].
- H2O + Hexadecanoyl-phosphate (n-C16:1) → 2 H+ + Hexadecenoate (n-C16:1) + Phosphate in the cytosol. Acylphosphatase (C16:1), no gene assigned.
- 2-Acyl-sn-glycero-3-phosphoethanolamine (n-C16:1) + ATP + Hexadecenoate (n-C16:1) → AMP + Phosphatidylethanolamine (dihexadec-9enoyl, n-C16:1) + Diphosphate in the cytosol. 2-acyl-glycerophospho-ethanolamine acyltransferase (n-C16:1), encoded by AF333_RS16205 [WP_043063434_1] or AF333_RS01765 [WP_043066455_1].
- 2-Acyl-sn-glycero-3-phosphoglycerol (n-C16:1) + ATP + Hexadecenoate (n-C16:1) → AMP + Phosphatidylglycerol (dihexadec-9-enoyl, n-C16:1) + Diphosphate in the cytosol. 2-acyl-glycerophospho-glycerol acyltransferase (n-C16:1), encoded by AF333_RS16205 [WP_043063434_1] or AF333_RS01765 [WP_043066455_1].
- H+ + Octadecanoyl-ACP (n-C18:0ACP) + Phosphate → Acyl carrier protein + Octadecanoyl-phosphate (n-C18:0) in the cytosol. Acyl-(acyl carrier protein):phosphate acyltransferase (C18:0), encoded by plsX [WP_043066019_1].
- H2O + Octadecanoyl-phosphate (n-C18:0) → 2 H+ + Octadecanoate (n-C18:0) + Phosphate in the cytosol. Acylphosphatase (C18:0), no gene assigned.
- 2-Acyl-sn-glycero-3-phosphoethanolamine (n-C18:0) + ATP + Octadecanoate (n-C18:0) → AMP + Phosphatidylethanolamine (dioctadecanoyl, n-C18:0) + Diphosphate in the cytosol. 2-acyl-glycerophospho-ethanolamine acyltransferase (n-C18:0) (EC 2.3.1.40), encoded by AF333_RS16205 [WP_043063434_1] or AF333_RS01765 [WP_043066455_1].
- 2-Acyl-sn-glycero-3-phosphoglycerol (n-C18:0) + ATP + Octadecanoate (n-C18:0) → AMP + Phosphatidylglycerol (dioctadecanoyl, n-C18:0) + Diphosphate in the cytosol. 2-acyl-glycerophospho-glycerol acyltransferase (n-C18:0), encoded by AF333_RS16205 [WP_043063434_1] or AF333_RS01765 [WP_043066455_1].
- H+ + Cis-octadec-11-enoyl-[acyl-carrier protein] (n-C18:1) + Phosphate → Acyl carrier protein + Octadecanoyl-phosphate (n-C18:1) in the cytosol. Acyl-(acyl carrier protein):phosphate acyltransferase (C18:1), encoded by plsX [WP_043066019_1].
- H2O + Octadecanoyl-phosphate (n-C18:1) → 2 H+ + Octadecenoate (n-C18:1) + Phosphate in the cytosol. Acylphosphatase (C18:1), no gene assigned.
- 2-Acyl-sn-glycero-3-phosphoethanolamine (n-C18:1) + ATP + Octadecenoate (n-C18:1) → AMP + Phosphatidylethanolamine (dioctadec-11-enoyl, n-C18:1) + Diphosphate in the cytosol. 2-acyl-glycerophospho-ethanolamine acyltransferase (n-C18:1), encoded by AF333_RS16205 [WP_043063434_1] or AF333_RS01765 [WP_043066455_1].
- 2-Acyl-sn-glycero-3-phosphoglycerol (n-C18:1) + ATP + Octadecenoate (n-C18:1) → AMP + Phosphatidylglycerol (dioctadec-11-enoyl, n-C18:1) + Diphosphate in the cytosol. 2-acyl-glycerophospho-glycerol acyltransferase (n-C18:1), encoded by AF333_RS16205 [WP_043063434_1] or AF333_RS01765 [WP_043066455_1].
- Acetol + H+ + NADH → (R)-Propane-1,2-diol + NAD+ in the cytosol. Aldose reductase (acetol), encoded by AF333_RS00480 [WP_043063868_1].
- 1,2-Diacyl-sn-glycerol (didodecanoyl, n-C12:0) + ATP → ADP + H+ + 1,2-didodecanoyl-sn-glycerol 3-phosphate in the cytosol. Diacylglycerol kinase (n-C12:0), encoded by WP_080787704.1.
- CTP + H+ + 1,2-didodecanoyl-sn-glycerol 3-phosphate → CDP-1,2-didodecanoylglycerol + Diphosphate in the cytosol. CDP-diacylglycerol synthetase (n-C12:0) (EC 2.7.7.41), encoded by AF333_RS10255 [WP_043065941_1].
- CDP-1,2-didodecanoylglycerol + L-Serine → CMP + H+ + Phosphatidylserine (didodecanoyl, n-C12:0) in the cytosol. Phosphatidylserine syntase (n-C12:0) (EC 2.7.8.8), encoded by pssA [WP_043063775_1] or pssA [WP_043065708_1].
- H+ + Phosphatidylserine (didodecanoyl, n-C12:0) → CO2 + Phosphatidylethanolamine (didodecanoyl, n-C12:0) in the cytosol. Phosphatidylserine decarboxylase (n-C12:0) (EC 4.1.1.65), encoded by WP_043063946.1.
- 1,2-Diacyl-sn-glycerol (ditetradecanoyl, n-C14:0) + ATP → ADP + H+ + 1,2-ditetradecanoyl-sn-glycerol 3-phosphate in the cytosol. Diacylglycerol kinase (n-C14:0), encoded by WP_080787704.1.
- CTP + H+ + 1,2-ditetradecanoyl-sn-glycerol 3-phosphate → CDP-1,2-ditetradecanoylglycerol + Diphosphate in the cytosol. CDP-diacylglycerol synthetase (n-C14:0) (EC 2.7.7.41), encoded by AF333_RS10255 [WP_043065941_1].
- CDP-1,2-ditetradecanoylglycerol + L-Serine → CMP + H+ + Phosphatidylserine (ditetradecanoyl, n-C14:0) in the cytosol. Phosphatidylserine syntase (n-C14:0), encoded by pssA [WP_043063775_1] or pssA [WP_043065708_1].
- H+ + Phosphatidylserine (ditetradecanoyl, n-C14:0) → CO2 + Phosphatidylethanolamine (ditetradecanoyl, n-C14:0) in the cytosol. Phosphatidylserine decarboxylase (n-C14:0), encoded by WP_043063946.1.
- 1,2-Diacyl-sn-glycerol (dihexadecanoyl, n-C16:0) + ATP → ADP + H+ + 1,2-dihexadecanoyl-sn-glycerol 3-phosphate in the cytosol. Diacylglycerol kinase (n-C16:0) (EC 2.7.1.107), encoded by WP_080787704.1.
- CTP + H+ + 1,2-dihexadecanoyl-sn-glycerol 3-phosphate → CDP-1,2-dihexadecanoylglycerol + Diphosphate in the cytosol. CDP-diacylglycerol synthetase (n-C16:0) (EC 2.7.7.41), encoded by AF333_RS10255 [WP_043065941_1].
- CDP-1,2-dihexadecanoylglycerol + L-Serine → CMP + H+ + Phosphatidylserine (dihexadecanoyl, n-C16:0) in the cytosol. Phosphatidylserine syntase (n-C16:0) (EC 2.7.8.8), encoded by pssA [WP_043063775_1] or pssA [WP_043065708_1].
- H+ + Phosphatidylserine (dihexadecanoyl, n-C16:0) → CO2 + Phosphatidylethanolamine (dihexadecanoyl, n-C16:0) in the cytosol. Phosphatidylserine decarboxylase (n-C16:0) (EC 4.1.1.65), encoded by WP_043063946.1.
- 1,2-Diacyl-sn-glycerol (dihexadec-9-enoyl, n-C16:1) + ATP → ADP + H+ + 1,2-dihexadec-9-enoyl-sn-glycerol 3-phosphate in the cytosol. Diacylglycerol kinase (n-C16:1), encoded by WP_080787704.1.
- CTP + H+ + 1,2-dihexadec-9-enoyl-sn-glycerol 3-phosphate → CDP-1,2-dihexadec-9-enoylglycerol + Diphosphate in the cytosol. CDP-diacylglycerol synthetase (n-C16:1) (EC 2.7.7.41), encoded by AF333_RS10255 [WP_043065941_1].
- CDP-1,2-dihexadec-9-enoylglycerol + L-Serine → CMP + H+ + Phosphatidylserine (dihexadec-9-enoyl, n-C16:1) in the cytosol. Phosphatidylserine syntase (n-C16:1) (EC 2.7.8.8), encoded by pssA [WP_043063775_1] or pssA [WP_043065708_1].
- H+ + Phosphatidylserine (dihexadec-9-enoyl, n-C16:1) → CO2 + Phosphatidylethanolamine (dihexadec-9enoyl, n-C16:1) in the cytosol. Phosphatidylserine decarboxylase (n-C16:1) (EC 4.1.1.65), encoded by WP_043063946.1.
- 1,2-Diacyl-sn-glycerol (dioctadecanoyl, n-C18:0) + ATP → ADP + H+ + 1,2-dioctadecanoyl-sn-glycerol 3-phosphate in the cytosol. Diacylglycerol kinase (n-C18:0), encoded by WP_080787704.1.
- CTP + H+ + 1,2-dioctadecanoyl-sn-glycerol 3-phosphate → CDP-1,2-dioctadecanoylglycerol + Diphosphate in the cytosol. CDP-diacylglycerol synthetase (n-C18:0) (EC 2.7.7.41), encoded by AF333_RS10255 [WP_043065941_1].
- CDP-1,2-dioctadecanoylglycerol + L-Serine → CMP + H+ + Phosphatidylserine (dioctadecanoyl, n-C18:0) in the cytosol. Phosphatidylserine syntase (n-C18:0) (EC 2.7.8.8), encoded by pssA [WP_043063775_1] or pssA [WP_043065708_1].
- H+ + Phosphatidylserine (dioctadecanoyl, n-C18:0) → CO2 + Phosphatidylethanolamine (dioctadecanoyl, n-C18:0) in the cytosol. Phosphatidylserine decarboxylase (n-C18:0) (EC 4.1.1.65), encoded by WP_043063946.1.
- 1,2-Diacyl-sn-glycerol (dioctadec-11-enoyl, n-C18:1) + ATP → ADP + H+ + 1,2-dioctadec-11-enoyl-sn-glycerol 3-phosphate in the cytosol. Diacylglycerol kinase (n-C18:1), encoded by WP_080787704.1.
- CTP + H+ + 1,2-dioctadec-11-enoyl-sn-glycerol 3-phosphate → CDP-1,2-dioctadec-11-enoylglycerol + Diphosphate in the cytosol. CDP-diacylglycerol synthetase (n-C18:1) (EC 2.7.7.41), encoded by AF333_RS10255 [WP_043065941_1].
- CDP-1,2-dioctadec-11-enoylglycerol + L-Serine → CMP + H+ + Phosphatidylserine (dioctadec-11-enoyl, n-C18:1) in the cytosol. Phosphatidylserine syntase (n-C18:1) (EC 2.7.8.8), encoded by pssA [WP_043063775_1] or pssA [WP_043065708_1].
- H+ + Phosphatidylserine (dioctadec-11-enoyl, n-C18:1) → CO2 + Phosphatidylethanolamine (dioctadec-11-enoyl, n-C18:1) in the cytosol. Phosphatidylserine decarboxylase (n-C18:1) (EC 4.1.1.65), encoded by WP_043063946.1.
- 2-tetradec-7-enoyl-sn-glycerol 3-phosphate + H2O → Glycerol 3-phosphate + 2 H+ + Tetradecenoate (n-C14:1) in the cytosol. Lysophospholipase L2 (2-acylglycerophosphotidate, n-C14:1) (EC 3.1.1.5), no gene assigned.
- Dodecanoyl-ACP (n-C12:0ACP) + Glycerol 3-phosphate → 1-dodecanoyl-sn-glycerol 3-phosphate + Acyl carrier protein in the cytosol. Glycerol-3-phosphate acyltransferase (C12:0) (EC 2.3.1.15), encoded by plsX [WP_043066019_1].
- 1-dodecanoyl-sn-glycerol 3-phosphate + Dodecanoyl-ACP (n-C12:0ACP) → Acyl carrier protein + 1,2-didodecanoyl-sn-glycerol 3-phosphate in the cytosol. 1-tetradecanoyl-sn-glycerol 3-phosphate O-acyltransferase (n-C12:0) (EC 2.3.1.51), encoded by AF333_RS01765 [WP_043066455_1].
- Glycerol 3-phosphate + Myristoyl-ACP (n-C14:0ACP) → 1-tetradecanoyl-sn-glycerol 3-phosphate + Acyl carrier protein in the cytosol. Glycerol-3-phosphate acyltransferase (C14:0) (EC 2.3.1.15), encoded by plsX [WP_043066019_1].
- 1-tetradecanoyl-sn-glycerol 3-phosphate + Myristoyl-ACP (n-C14:0ACP) → Acyl carrier protein + 1,2-ditetradecanoyl-sn-glycerol 3-phosphate in the cytosol. 1-tetradecanoyl-sn-glycerol 3-phosphate O-acyltransferase (n-C14:0) (EC 2.3.1.51), encoded by AF333_RS01765 [WP_043066455_1].
- Glycerol 3-phosphate + Palmitoyl-ACP (n-C16:0ACP) → 1-hexadecanoyl-sn-glycerol 3-phosphate + Acyl carrier protein in the cytosol. Glycerol-3-phosphate acyltransferase (C16:0) (EC 2.3.1.15), encoded by plsX [WP_043066019_1].
- 1-hexadecanoyl-sn-glycerol 3-phosphate + Palmitoyl-ACP (n-C16:0ACP) → Acyl carrier protein + 1,2-dihexadecanoyl-sn-glycerol 3-phosphate in the cytosol. 1-hexadecanoyl-sn-glycerol 3-phosphate O-acyltransferase (n-C16:0) (EC 2.3.1.51), encoded by AF333_RS14675 [WP_043064214_1] or AF333_RS01765 [WP_043066455_1] or AF333_RS23905 [WP_043067947_1].
- Glycerol 3-phosphate + Cis-hexadec-9-enoyl-[acyl-carrier protein] (n-C16:1) → 1-hexadec-9-enoyl-sn-glycerol 3-phosphate + Acyl carrier protein in the cytosol. Glycerol-3-phosphate acyltransferase (C16:1) (EC 2.3.1.15), encoded by plsX [WP_043066019_1].
- 1-hexadec-9-enoyl-sn-glycerol 3-phosphate + Cis-hexadec-9-enoyl-[acyl-carrier protein] (n-C16:1) → Acyl carrier protein + 1,2-dihexadec-9-enoyl-sn-glycerol 3-phosphate in the cytosol. 1-hexadec-7-enoyl-sn-glycerol 3-phosphate O-acyltransferase (n-C16:1) (EC 2.3.1.51), encoded by AF333_RS01765 [WP_043066455_1] or AF333_RS23905 [WP_043067947_1].
- Glycerol 3-phosphate + Octadecanoyl-ACP (n-C18:0ACP) → 1-octadecanoyl-sn-glycerol 3-phosphate + Acyl carrier protein in the cytosol. Glycerol-3-phosphate acyltransferase (C18:0) (EC 2.3.1.15), encoded by plsX [WP_043066019_1].
- 1-octadecanoyl-sn-glycerol 3-phosphate + Octadecanoyl-ACP (n-C18:0ACP) → Acyl carrier protein + 1,2-dioctadecanoyl-sn-glycerol 3-phosphate in the cytosol. 1-octadecanoyl-sn-glycerol 3-phosphate O-acyltransferase (n-C18:0) (EC 2.3.1.51), encoded by AF333_RS01765 [WP_043066455_1] or AF333_RS23905 [WP_043067947_1].
- Glycerol 3-phosphate + Cis-octadec-11-enoyl-[acyl-carrier protein] (n-C18:1) → 1-octadec-11-enoyl-sn-glycerol 3-phosphate + Acyl carrier protein in the cytosol. Glycerol-3-phosphate acyltransferase (C18:1) (EC 2.3.1.15), encoded by plsX [WP_043066019_1].
- 1-octadec-11-enoyl-sn-glycerol 3-phosphate + Cis-octadec-11-enoyl-[acyl-carrier protein] (n-C18:1) → Acyl carrier protein + 1,2-dioctadec-11-enoyl-sn-glycerol 3-phosphate in the cytosol. 1-octadec-7-enoyl-sn-glycerol 3-phosphate O-acyltransferase (n-C18:1) (EC 2.3.1.51), encoded by AF333_RS01765 [WP_043066455_1] or AF333_RS23905 [WP_043067947_1].
- Glycerol 3-phosphate + NAD+ ⇌ Dihydroxyacetone phosphate + H+ + NADH in the cytosol. Glycerol-3-phosphate dehydrogenase (NAD) (EC 1.1.1.94), encoded by AF333_RS16750 [WP_043065222_1].
- Glycerol 3-phosphate + Menaquinone 7 → Dihydroxyacetone phosphate + Menaquinol 7 in the cytosol. Glycerol 3 phosphate dehydrogenase  menaquinone 7, encoded by AF333_RS27380 [WP_043066226_1].
- 2-Acyl-sn-glycero-3-phosphoethanolamine (n-C14:1) + ATP + Tetradecenoate (n-C14:1) → AMP + Phosphatidylethanolamine (ditetradec-7-enoyl, n-C14:1) + Diphosphate in the cytosol. 2-acyl-glycerophospho-ethanolamine acyltransferase (n-C14:1), encoded by AF333_RS16205 [WP_043063434_1] or AF333_RS01765 [WP_043066455_1].
- 2-Acyl-sn-glycero-3-phosphoglycerol (n-C14:1) + ATP + Tetradecenoate (n-C14:1) → AMP + Phosphatidylglycerol (ditetradec-7-enoyl, n-C14:1) + Diphosphate in the cytosol. 2-acyl-glycerophospho-glycerol acyltransferase (n-C14:1), encoded by AF333_RS16205 [WP_043063434_1] or AF333_RS01765 [WP_043066455_1].
- 2-Acyl-sn-glycero-3-phosphoethanolamine (n-C12:0) + H2O → Dodecanoate (n-C12:0) + Sn-Glycero-3-phosphoethanolamine + H+ in the cytosol. Lysophospholipase L2 (2-acylglycerophosphoethanolamine, n-C12:0), no gene assigned.
- Sn-Glycero-3-phosphoethanolamine + H2O → Ethanolamine + Glycerol 3-phosphate + H+ in the cytosol. Glycerophosphodiester phosphodiesterase (Glycerophosphoethanolamine) (EC 3.1.4.46), encoded by AF333_RS16560 [WP_043065252_1] or AF333_RS26725 [WP_043065355_1] or AF333_RS08290 [WP_052520324_1].
- 2-Acyl-sn-glycero-3-phosphoethanolamine (n-C14:0) + H2O → Sn-Glycero-3-phosphoethanolamine + H+ + Tetradecanoate (n-C14:0) in the cytosol. Lysophospholipase L2 (2-acylglycerophosphoethanolamine, n-C14:0), no gene assigned.
- 2-Acyl-sn-glycero-3-phosphoethanolamine (n-C14:1) + H2O → Sn-Glycero-3-phosphoethanolamine + H+ + Tetradecenoate (n-C14:1) in the cytosol. Lysophospholipase L2 (2-acylglycerophosphoethanolamine, n-C14:1), no gene assigned.
- 2-Acyl-sn-glycero-3-phosphoethanolamine (n-C16:0) + H2O → Sn-Glycero-3-phosphoethanolamine + H+ + Hexadecanoate (n-C16:0) in the cytosol. Lysophospholipase L2 (2-acylglycerophosphoethanolamine, n-C16:0) (EC 3.1.1.5), encoded by AF333_RS00335 [WP_043063894_1].
- 2-Acyl-sn-glycero-3-phosphoethanolamine (n-C16:1) + H2O → Sn-Glycero-3-phosphoethanolamine + H+ + Hexadecenoate (n-C16:1) in the cytosol. Lysophospholipase L2 (2-acylglycerophosphoethanolamine, n-C16:1), no gene assigned.
- 2-Acyl-sn-glycero-3-phosphoethanolamine (n-C18:0) + H2O → Sn-Glycero-3-phosphoethanolamine + H+ + Octadecanoate (n-C18:0) in the cytosol. Lysophospholipase L2 (2-acylglycerophosphoethanolamine, n-C18:0) (EC 3.1.1.5), encoded by AF333_RS00335 [WP_043063894_1].
- 2-Acyl-sn-glycero-3-phosphoethanolamine (n-C18:1) + H2O → Sn-Glycero-3-phosphoethanolamine + H+ + Octadecenoate (n-C18:1) in the cytosol. Lysophospholipase L2 (2-acylglycerophosphoethanolamine, n-C18:1), no gene assigned.
- 2-Acyl-sn-glycero-3-phosphoglycerol (n-C14:1) + H2O → Glycerophosphoglycerol + H+ + Tetradecenoate (n-C14:1) in the cytosol. Lysophospholipase L2 (2-acylglycerophosphoglycerol, n-C14:1), no gene assigned.
- Glycerophosphoglycerol + H2O → Glycerol + Glycerol 3-phosphate + H+ in the cytosol. Glycerophosphodiester phosphodiesterase (Glycerophosphoglycerol) (EC 3.1.4.46), encoded by AF333_RS16560 [WP_043065252_1] or AF333_RS26725 [WP_043065355_1] or AF333_RS08290 [WP_052520324_1].
- H2O + 1,2-didodecanoyl-sn-glycerol 3-phosphate → 1,2-Diacyl-sn-glycerol (didodecanoyl, n-C12:0) + Phosphate in the periplasm. Phosphatidate phosphatase (periplasmic, n-C12:0), no gene assigned.
- H2O + 1,2-ditetradecanoyl-sn-glycerol 3-phosphate → 1,2-Diacyl-sn-glycerol (ditetradecanoyl, n-C14:0) + Phosphate in the periplasm. Phosphatidate phosphatase (periplasmic, n-C14:0), no gene assigned.
- H2O + 1,2-dihexadecanoyl-sn-glycerol 3-phosphate → 1,2-Diacyl-sn-glycerol (dihexadecanoyl, n-C16:0) + Phosphate in the periplasm. Phosphatidate phosphatase (periplasmic, n-C16:0) (EC 3.1.3.4), no gene assigned.
- H2O + 1,2-dihexadec-9-enoyl-sn-glycerol 3-phosphate → 1,2-Diacyl-sn-glycerol (dihexadec-9-enoyl, n-C16:1) + Phosphate in the periplasm. Phosphatidate phosphatase (periplasmic, n-C16:1), no gene assigned.
- H2O + 1,2-dioctadecanoyl-sn-glycerol 3-phosphate → 1,2-Diacyl-sn-glycerol (dioctadecanoyl, n-C18:0) + Phosphate in the periplasm. Phosphatidate phosphatase (periplasmic, n-C18:0), no gene assigned.
- H2O + 1,2-dioctadec-11-enoyl-sn-glycerol 3-phosphate → 1,2-Diacyl-sn-glycerol (dioctadec-11-enoyl, n-C18:1) + Phosphate in the periplasm. Phosphatidate phosphatase (periplasmic, n-C18:1), no gene assigned.
- H2O + Phosphatidylglycerophosphate (ditetradec-7-enoyl, n-C14:1) → Phosphatidylglycerol (ditetradec-7-enoyl, n-C14:1) + Phosphate in the periplasm. Phosphatidylglycerol phosphate phosphatase (periplasm, n-C14:1), no gene assigned.
- H2O + Phosphatidylglycerol (ditetradec-7-enoyl, n-C14:1) → 2-Acyl-sn-glycero-3-phosphoglycerol (n-C14:1) + H+ + Tetradecenoate (n-C14:1) in the periplasm. Phospholipase A1 (phosphatidylglycerol, n-C14:1) (periplasm), no gene assigned.
- H2O + 1,2-ditetradec-7-enoyl-sn-glycerol 3-phosphate → 2-tetradec-7-enoyl-sn-glycerol 3-phosphate + Tetradecenoate (n-C14:1) in the periplasm. Phospholipase A1 (phosphatidate, n-C14:1) (periplasm) (EC 3.1.1.32), no gene assigned.
- H2O + Phosphatidylethanolamine (didodecanoyl, n-C12:0) → 2-Acyl-sn-glycero-3-phosphoethanolamine (n-C12:0) + Dodecanoate (n-C12:0) + H+ in the periplasm. Phospholipase A1 (phosphatidylethanolamine, n-C12:0) (periplasm), no gene assigned.
- H2O + Phosphatidylethanolamine (ditetradecanoyl, n-C14:0) → 2-Acyl-sn-glycero-3-phosphoethanolamine (n-C14:0) + H+ + Tetradecanoate (n-C14:0) in the periplasm. Phospholipase A1 (phosphatidylethanolamine, n-C14:0) (periplasm), no gene assigned.
- H2O + Phosphatidylethanolamine (ditetradec-7-enoyl, n-C14:1) → 2-Acyl-sn-glycero-3-phosphoethanolamine (n-C14:1) + H+ + Tetradecenoate (n-C14:1) in the periplasm. Phospholipase A1 (phosphatidylethanolamine, n-C14:1) (periplasm), no gene assigned.
- H2O + Phosphatidylethanolamine (dihexadecanoyl, n-C16:0) → 2-Acyl-sn-glycero-3-phosphoethanolamine (n-C16:0) + H+ + Hexadecanoate (n-C16:0) in the periplasm. Phospholipase A1 (phosphatidylethanolamine, n-C16:0) (periplasm) (EC 3.1.1.32), no gene assigned.
- H2O + Phosphatidylethanolamine (dihexadec-9enoyl, n-C16:1) → 2-Acyl-sn-glycero-3-phosphoethanolamine (n-C16:1) + H+ + Hexadecenoate (n-C16:1) in the periplasm. Phospholipase A1 (phosphatidylethanolamine, n-C16:1) (periplasm), no gene assigned.
- H2O + Phosphatidylethanolamine (dioctadecanoyl, n-C18:0) → 2-Acyl-sn-glycero-3-phosphoethanolamine (n-C18:0) + H+ + Octadecanoate (n-C18:0) in the periplasm. Phospholipase A1 (phosphatidylethanolamine, n-C18:0) (periplasm) (EC 3.1.1.32), no gene assigned.
- H2O + Phosphatidylethanolamine (dioctadec-11-enoyl, n-C18:1) → 2-Acyl-sn-glycero-3-phosphoethanolamine (n-C18:1) + H+ + Octadecenoate (n-C18:1) in the periplasm. Phospholipase A1 (phosphatidylethanolamine, n-C18:1) (periplasm), no gene assigned.
- H2O + Phosphatidylglycerol (didodecanoyl, n-C12:0) → 2-Acyl-sn-glycero-3-phosphoglycerol (n-C12:0) + Dodecanoate (n-C12:0) + H+ in the periplasm. Phospholipase A1 (phosphatidylglycerol, n-C12:0) (periplasm), no gene assigned.
- H2O + Phosphatidylglycerol (ditetradecanoyl, n-C14:0) → 2-Acyl-sn-glycero-3-phosphoglycerol (n-C14:0) + H+ + Tetradecanoate (n-C14:0) in the periplasm. Phospholipase A1 (phosphatidylglycerol, n-C14:0) (periplasm), no gene assigned.
- H2O + Phosphatidylglycerol (dihexadecanoyl, n-C16:0) → 2-Acyl-sn-glycero-3-phosphoglycerol (n-C16:0) + H+ + Hexadecanoate (n-C16:0) in the periplasm. Phospholipase A1 (phosphatidylglycerol, n-C16:0) (periplasm), no gene assigned.
- H2O + Phosphatidylglycerol (dihexadec-9-enoyl, n-C16:1) → 2-Acyl-sn-glycero-3-phosphoglycerol (n-C16:1) + H+ + Hexadecenoate (n-C16:1) in the periplasm. Phospholipase A1 (phosphatidylglycerol, n-C16:1) (periplasm), no gene assigned.
- H2O + Phosphatidylglycerol (dioctadecanoyl, n-C18:0) → 2-Acyl-sn-glycero-3-phosphoglycerol (n-C18:0) + H+ + Octadecanoate (n-C18:0) in the periplasm. Phospholipase A1 (phosphatidylglycerol, n-C18:0) (periplasm), no gene assigned.
- H2O + Phosphatidylglycerol (dioctadec-11-enoyl, n-C18:1) → 2-Acyl-sn-glycero-3-phosphoglycerol (n-C18:1) + H+ + Octadecenoate (n-C18:1) in the periplasm. Phospholipase A1 (phosphatidylglycerol, n-C18:1) (periplasm), no gene assigned.

Genes: AF333_RS16205, AF333_RS01765, plsX, AF333_RS14675, AF333_RS23905, AF333_RS00480, WP_080787704.1, AF333_RS10255, AF333_RS16750, AF333_RS27380, AF333_RS16560, AF333_RS26725, AF333_RS08290, AF333_RS00335, WP_043063946.1, pssA

Subsystem: Glycerophospholipid metabolism